# Fatty acid degradation - Chryseobacterium arthrosphaerae
KEGG pathway carh00071
Organism: Chryseobacterium arthrosphaerae (Prokaryotes > Bacteria > Bacteroidota > Chryseobacterium)
Derived from the reference map by orthology, which does not show that the pathway is active here.
Class: Metabolism > Lipid metabolism

## Reactions
(S)-3-Hydroxyhexadecanoyl-CoA <=> 3-Oxopalmitoyl-CoA. (S)-3-Hydroxyhexadecanoyl-CoA + NAD+ <=> 3-Oxopalmitoyl-CoA + NADH + H+ (R04737, EC 1.1.1.35). Catalysed by 3-hydroxyacyl-CoA dehydrogenase: EGY05_07820.
3-Oxopalmitoyl-CoA <=> Tetradecanoyl-CoA + Acetyl-CoA. Tetradecanoyl-CoA + Acetyl-CoA <=> CoA + 3-Oxopalmitoyl-CoA (R03991, EC 2.3.1.16). Catalysed by acetyl-CoA acyltransferase: EGY05_07810.
(S)-3-Hydroxytetradecanoyl-CoA <=> 3-Oxotetradecanoyl-CoA. (S)-3-Hydroxytetradecanoyl-CoA + NAD+ <=> 3-Oxotetradecanoyl-CoA + NADH (R04739, EC 1.1.1.35). Catalysed by 3-hydroxyacyl-CoA dehydrogenase: EGY05_07820.
3-Oxotetradecanoyl-CoA <=> Lauroyl-CoA + Acetyl-CoA. Lauroyl-CoA + Acetyl-CoA <=> CoA + 3-Oxotetradecanoyl-CoA (R03858, EC 2.3.1.16). Catalysed by acetyl-CoA acyltransferase: EGY05_07810.
(S)-3-Hydroxydodecanoyl-CoA <=> 3-Oxododecanoyl-CoA. (S)-3-Hydroxydodecanoyl-CoA + NAD+ <=> 3-Oxododecanoyl-CoA + NADH + H+ (R04741, EC 1.1.1.35). Catalysed by 3-hydroxyacyl-CoA dehydrogenase: EGY05_07820.
3-Oxododecanoyl-CoA <=> Decanoyl-CoA + Acetyl-CoA. Decanoyl-CoA + Acetyl-CoA <=> CoA + 3-Oxododecanoyl-CoA (R04742, EC 2.3.1.16). Catalysed by acetyl-CoA acyltransferase: EGY05_07810.
(S)-Hydroxydecanoyl-CoA <=> 3-Oxodecanoyl-CoA. (S)-Hydroxydecanoyl-CoA + NAD+ <=> 3-Oxodecanoyl-CoA + NADH + H+ (R04743, EC 1.1.1.35). Catalysed by 3-hydroxyacyl-CoA dehydrogenase: EGY05_07820.
3-Oxodecanoyl-CoA <=> Octanoyl-CoA + Acetyl-CoA. Octanoyl-CoA + Acetyl-CoA <=> CoA + 3-Oxodecanoyl-CoA (R03778, EC 2.3.1.16). Catalysed by acetyl-CoA acyltransferase: EGY05_07810.
(S)-3-Hydroxyoctanoyl-CoA <=> 3-Oxooctanoyl-CoA. (S)-3-Hydroxyoctanoyl-CoA + NAD+ <=> 3-Oxooctanoyl-CoA + NADH + H+ (R04745, EC 1.1.1.35). Catalysed by 3-hydroxyacyl-CoA dehydrogenase: EGY05_07820.
3-Oxooctanoyl-CoA <=> Hexanoyl-CoA + Acetyl-CoA. Hexanoyl-CoA + Acetyl-CoA <=> CoA + 3-Oxooctanoyl-CoA (R04747, EC 2.3.1.16). Catalysed by acetyl-CoA acyltransferase: EGY05_07810.
(S)-Hydroxyhexanoyl-CoA <=> 3-Oxohexanoyl-CoA. (S)-Hydroxyhexanoyl-CoA + NAD+ <=> 3-Oxohexanoyl-CoA + NADH + H+ (R04748, EC 1.1.1.35). Catalysed by 3-hydroxyacyl-CoA dehydrogenase: EGY05_07820.
3-Oxohexanoyl-CoA <=> Butanoyl-CoA + Acetyl-CoA. Acetyl-CoA + Butanoyl-CoA <=> CoA + 3-Oxohexanoyl-CoA (R01177, EC 2.3.1.16, 2.3.1.9). Catalysed by acetyl-CoA C-acetyltransferase: EGY05_07575, EGY05_10115, EGY05_23065; acetyl-CoA acyltransferase: EGY05_07810.
(S)-3-Hydroxybutanoyl-CoA <=> Acetoacetyl-CoA. (S)-3-Hydroxybutanoyl-CoA + NAD+ <=> Acetoacetyl-CoA + NADH + H+ (R01975, EC 1.1.1.35). Catalysed by 3-hydroxyacyl-CoA dehydrogenase: EGY05_07820.
Acetoacetyl-CoA <=> Acetyl-CoA. 2 Acetyl-CoA <=> CoA + Acetoacetyl-CoA (R00238, EC 2.3.1.16, 2.3.1.9). Catalysed by acetyl-CoA C-acetyltransferase: EGY05_07575, EGY05_10115, EGY05_23065; acetyl-CoA acyltransferase: EGY05_07810.
Hexadecanoic acid <=> Palmitoyl-CoA. ATP + Hexadecanoic acid + CoA <=> AMP + Palmitoyl-CoA + Diphosphate (R01280, EC 6.2.1.3). Catalysed by long-chain-fatty-acid---CoA ligase: EGY05_04650, EGY05_15030.
Glutaryl-CoA => Crotonoyl-CoA. Glutaryl-CoA + FAD <=> FADH2 + Crotonoyl-CoA + CO2 (R02487, EC 1.3.8.6). Catalysed by glutaryl-CoA dehydrogenase: EGY05_07230, EGY05_20530.
Aldehyde <=> Fatty acid. Aldehyde + NAD+ + H2O <=> Fatty acid + NADH + H+ (R00631, EC 1.2.1.3). Catalysed by aldehyde dehydrogenase (NAD+): EGY05_10390, EGY05_13970.

## Modules complete in this genome
beta-Oxidation, acyl-CoA synthesis (M00086)
